Organism: Limimaricola cinnabarinus. Proteins placed by automatic annotation (unreviewed entries).

Sub-pathway: 7,8-dihydrofolate from 2-amino-4-hydroxy-6-hydroxymethyl-7,8-dihydropteridine diphosphate and 4-aminobenzoate
Step 1 of 2: dihydropteroate synthase (EC 2.5.1.15). Genes: folP (CJ301_03440, A0A2G1MJ93)
  (7,8-dihydropterin-6-yl)methyl diphosphate + 4-aminobenzoate = 7,8-dihydropteroate + diphosphate [RHEA:19949]
Step 2 of 2: tetrahydrofolate synthase (EC 6.3.2.17); dihydrofolate synthase (EC 6.3.2.12). Genes: CJ301_10935 (A0A2G1MFJ5)
  (6S)-5,6,7,8-tetrahydrofolyl-(gamma-L-Glu)(n) + L-glutamate + ATP = (6S)-5,6,7,8-tetrahydrofolyl-(gamma-L-Glu)(n+1) + ADP + phosphate + H(+) [RHEA:10580]
  7,8-dihydropteroate + L-glutamate + ATP = 7,8-dihydrofolate + ADP + phosphate + H(+) [RHEA:23584]
  (6R)-5,10-methylenetetrahydrofolyl-(gamma-L-Glu)(n) + L-glutamate + ATP = (6R)-5,10-methylenetetrahydrofolyl-(gamma-L-Glu)(n+1) + ADP + phosphate + H(+) [RHEA:51912]
  10-formyltetrahydrofolyl-(gamma-L-Glu)(n) + L-glutamate + ATP = 10-formyltetrahydrofolyl-(gamma-L-Glu)(n+1) + ADP + phosphate + H(+) [RHEA:51904]

Not placed at a step:
Other members. Genes: folK (CJ301_06785, A0A2G1MIA3)

Pathway: tetrahydrofolate biosynthesis (cofactor biosynthesis) in Limimaricola cinnabarinus.
